Purine nucleoside salvage in Dialister hominis

Class: Purine metabolism. Proteins placed by automatic annotation (unreviewed entries).

Member: purine-nucleoside phosphorylase (EC 2.4.2.1). Genes: Dia5BBH33_09100 (A0A8D4UU68)
  a purine D-ribonucleoside + phosphate = a purine nucleobase + alpha-D-ribose 1-phosphate [RHEA:19805]
